Organism: Kribbella pittospori. Proteins placed by automatic annotation (unreviewed entries).

Other members. Genes: E0H73_34100 (A0A4R0K9S0)

Pathway: glycosylphosphatidylinositol-anchor biosynthesis (glycolipid biosynthesis) in Kribbella pittospori.
